Pyrimidine degradation in Acetobacterium woodii DSM 1030

Genome GCF_000247605.1 (Clostridia); 5 of 7 orthologous groups present.

- PncA, Ureidoacrylate amidohydrolase (COG1335; EC 3.5.1.110): AWO_RS19740 (WP_014357471.1, 176 aa)
  (1) (Z)-3-ureidoacrylate + H2O + H(+) = (Z)-3-aminoacrylate + NH4(+) + CO2. (2) (Z)-2-methylureidoacrylate + H2O + H(+) = (Z)-2-methylaminoacrylate + NH4(+) + CO2
- RidA, Enamine deaminase RidA (COG0251; EC 3.5.99.10): AWO_RS03325 (WP_014355051.1, 132 aa), AWO_RS03680 (WP_014355122.1, 133 aa), AWO_RS13130 (WP_014356908.1, 127 aa), AWO_RS14280 (WP_014357126.1, 136 aa), AWO_RS17525 (WP_041669509.1, 125 aa)
  (1) 2-iminobutanoate + H2O = 2-oxobutanoate + NH4(+). (2) 2-iminopropanoate + H2O = pyruvate + NH4(+)
- NfnB, Malonic semialdehyde reductase (COG0778; EC 1.1.1.298): AWO_RS03005 (WP_014354992.1, 274 aa), AWO_RS03120 (WP_014355013.1, 167 aa), AWO_RS16295 (WP_014357502.1, 246 aa), AWO_RS16720 (WP_041669301.1, 221 aa), AWO_RS17140 (WP_014357669.1, 279 aa)
  3-hydroxypropanoate + NADP(+) = 3-oxopropanoate + NADPH + H(+)
- RutF, NADH-flavin reductase (COG1853; EC 1.5.1.42): AWO_RS02550 (WP_014354901.1, 163 aa), AWO_RS10395 (WP_041668701.1, 189 aa), AWO_RS20115 (WP_145972723.1, 285 aa)
  FMNH2 + NAD(+) = FMN + NADH + 2 H(+)
- UraA, Xanthine/uracil permease (COG2233): AWO_RS14135 (WP_041669030.1, 446 aa)
Not found in this genome: SsuD (COG2141), YdfG (COG4221)
